Organism: Fragaria vesca
Source: MapMan bin assignment (PLAZA 5.0)

Genes assigned to this bin (2):
- FvH4_1g25950
- FvH4_7g05510

MapMan bin: Nucleotide metabolism > purines > ribonucleotide (RN) anabolism > phosphoribosyldiphosphate 5-amidotransferase
Identifier: 6.1.1.1
Parent bin: Nucleotide metabolism > purines > ribonucleotide (RN) anabolism
